L-phenylalanine degradation in Thermostaphylospora chromogena

Class: Amino-acid degradation. Proteins placed by automatic annotation (unreviewed entries).

Other members. Genes: SAMN04489764_3396 (A0A1H1G675)
